Folate biosynthesis in Salinimicrobium tongyeongense HN-2-9-2

Genome GCF_026109735.1 (Bacteroidota); 7 of 9 orthologous groups present.

- FolE, GTP cyclohydrolase I (COG0302; EC 3.5.4.16): JRG66_RS10375 (WP_265162696.1, 225 aa)
  GTP + H2O = 7,8-dihydroneopterin 3'-triphosphate + formate + H(+)
- NIF3, GTP cyclohydrolase II (COG0327; EC 3.5.4.16): JRG66_RS10535 (WP_265162726.1, 364 aa)
  GTP + H2O = 7,8-dihydroneopterin 3'-triphosphate + formate + H(+)
- FolB, Dihydroneopterin aldolase (COG1539; EC 4.1.2.25): JRG66_RS07335 (WP_265165269.1, 118 aa)
  7,8-dihydroneopterin = 6-hydroxymethyl-7,8-dihydropterin + glycolaldehyde
- FolK, 7,8-dihydro-6-hydroxymethylpterin-pyrophosphokinase (COG0801; EC 2.7.6.3): JRG66_RS04930 (WP_265164663.1, 374 aa)
  6-hydroxymethyl-7,8-dihydropterin + ATP = (7,8-dihydropterin-6-yl)methyl diphosphate + AMP + H(+)
- FolP, Dihydropteroate synthase (COG0294; EC 2.5.1.15): JRG66_RS10440 (WP_265162707.1, 274 aa)
  (7,8-dihydropterin-6-yl)methyl diphosphate + 4-aminobenzoate = 7,8-dihydropteroate + diphosphate
- FolC, Folylpolyglutamate synthase/Dihydrofolate synthase (COG0285; EC 6.3.2.12;EC 6.3.2.17): JRG66_RS09825 (WP_265162595.1, 405 aa)
  7,8-dihydropteroate + L-glutamate + ATP = 7,8-dihydrofolate + ADP + phosphate + H(+); (6S)-5,6,7,8-tetrahydrofolyl-(gamma-L-Glu)(n) + L-glutamate + ATP = (6S)-5,6,7,8-tetrahydrofolyl-(gamma-L-Glu)(n+1) + ADP + phosphate + H(+)
- FolA, Dihydrofolate reductase (COG0262; EC 1.5.1.3): JRG66_RS00920 (WP_265163858.1, 177 aa), JRG66_RS04840 (WP_265164646.1, 163 aa)
  (6S)-5,6,7,8-tetrahydrofolate + NADP(+) = 7,8-dihydrofolate + NADPH + H(+)
Not found in this genome: FolE2 (COG1469), PhoA (COG1785)
